A KEGG organism pathway
Organism: Aerophototrophica crusticola (Prokaryotes > Bacteria > Alphaproteobacteria > Aerophototrophica)
The steps and any description are KEGG's general ones. This genome's genes are matched to them by orthology.
Only part of this genome's gene assignments is listed here.

## Reaction sequence 1
Step 1: Octanoyl-[acp] => [Lipoyl-carrier protein E2]-N6-octanoyl-L-lysine. Octanoyl-[acp] + Lipoyl-carrier protein E2 <=> [Lipoyl-carrier protein E2]-N6-octanoyl-L-lysine + Acyl-carrier protein (R12427, EC 2.3.1.181). Catalysed by lipoyl(octanoyl) transferase: lipB (HHL28_08795).
Step 2: [Lipoyl-carrier protein E2]-N6-octanoyl-L-lysine => Enzyme N6-(dihydrolipoyl)lysine. [Lipoyl-carrier protein E2]-N6-octanoyl-L-lysine + [Fe-S] cluster scaffold protein carrying a [4Fe-4S]2+ cluster + 2 S-Adenosyl-L-methionine + 2 Reduced [2Fe-2S] ferredoxin + 8 H+ <=> Enzyme N6-(dihydrolipoyl)lysine + [Fe-S] cluster scaffold protein + 2 Hydrogen sulfide + 4 Fe2+ + 2 L-Methionine + 2 5'-Deoxyadenosine + 2 Oxidized [2Fe-2S] ferredoxin (R12423, EC 2.8.1.8). Catalysed by lipoyl synthase: lipA (HHL28_07010).
Step 3: From the substrate of step 1: Octanoyl-[acp] => [Glycine cleavage system H]-N6-octanoyl-L-lysine. Octanoyl-[acp] + Glycine cleavage system H <=> [Glycine cleavage system H]-N6-octanoyl-L-lysine + Acyl-carrier protein (R12428, EC 2.3.1.181). Catalysed by lipoyl(octanoyl) transferase: lipB.
Step 4: [Glycine cleavage system H]-N6-octanoyl-L-lysine => Dihydrolipoylprotein. [Glycine cleavage system H]-N6-octanoyl-L-lysine + [Fe-S] cluster scaffold protein carrying a [4Fe-4S]2+ cluster + 2 S-Adenosyl-L-methionine + 2 Reduced [2Fe-2S] ferredoxin + 8 H+ <=> Dihydrolipoylprotein + [Fe-S] cluster scaffold protein + 2 Hydrogen sulfide + 4 Fe2+ + 2 L-Methionine + 2 5'-Deoxyadenosine + 2 Oxidized [2Fe-2S] ferredoxin (R12424, EC 2.8.1.8). Catalysed by lipoyl synthase: lipA.

## Reaction sequence 2 (genes listed for only part of it)
Step 1: Glycine + Lipoylprotein => [Protein]-S8-aminomethyldihydrolipoyllysine + CO2. Reaction R03425.
Step 2: [Protein]-S8-aminomethyldihydrolipoyllysine + Tetrahydrofolate <=> Dihydrolipoylprotein + 5,10-Methylenetetrahydrofolate + Ammonia (R04125, EC 2.1.2.10). Catalysed by glycine cleavage system T protein (aminomethyltransferase): gcvT (HHL28_02675).
Step 3: Dihydrolipoylprotein <=> Lipoylprotein. Dihydrolipoylprotein + NAD+ <=> Lipoylprotein + NADH + H+ (R03815, EC 1.8.1.4). Catalysed by dihydrolipoyl dehydrogenase: lpdA (HHL28_07000).
Step 4: From the substrate of step 2: Glycine + Tetrahydrofolate => Ammonia + 5,10-Methylenetetrahydrofolate. Glycine + Tetrahydrofolate + NAD+ <=> 5,10-Methylenetetrahydrofolate + Ammonia + CO2 + NADH + H+ (R01221, EC 1.4.1.27). Catalysed by dihydrolipoyl dehydrogenase: lpdA; glycine cleavage system T protein (aminomethyltransferase): gcvT; glycine cleavage system H protein: gcvH (HHL28_02680).

## Further reactions
  Pyruvate + Thiamin diphosphate => 2-(alpha-Hydroxyethyl)thiamine diphosphate. Pyruvate + Thiamin diphosphate <=> 2-(alpha-Hydroxyethyl)thiamine diphosphate + CO2 (R00014, EC 1.2.4.1). Catalysed by pyruvate dehydrogenase E1 component subunit alpha: pdhA (HHL28_06965).
  2-(alpha-Hydroxyethyl)thiamine diphosphate + Enzyme N6-(lipoyl)lysine <=> [Dihydrolipoyllysine-residue acetyltransferase] S-acetyldihydrolipoyllysine + Thiamin diphosphate (R03270, EC 1.2.4.1). Catalysed by pyruvate dehydrogenase E1 component subunit alpha: pdhA.
  Enzyme N6-(dihydrolipoyl)lysine <=> Enzyme N6-(lipoyl)lysine. Enzyme N6-(dihydrolipoyl)lysine + NAD+ <=> Enzyme N6-(lipoyl)lysine + NADH + H+ (R07618, EC 1.8.1.4). Catalysed by dihydrolipoyl dehydrogenase: lpdA.
  [Dihydrolipoyllysine-residue succinyltransferase] S-glutaryldihydrolipoyllysine => Enzyme N6-(dihydrolipoyl)lysine + Glutaryl-CoA. Glutaryl-CoA + Enzyme N6-(dihydrolipoyl)lysine <=> CoA + [Dihydrolipoyllysine-residue succinyltransferase] S-glutaryldihydrolipoyllysine (R02571, EC 2.3.1.61). Catalysed by 2-oxoglutarate dehydrogenase E2 component (dihydrolipoamide succinyltransferase): odhB (HHL28_13305).
  [Dihydrolipoyllysine-residue succinyltransferase] S-succinyldihydrolipoyllysine => Succinyl-CoA + Enzyme N6-(dihydrolipoyl)lysine. Succinyl-CoA + Enzyme N6-(dihydrolipoyl)lysine <=> CoA + [Dihydrolipoyllysine-residue succinyltransferase] S-succinyldihydrolipoyllysine (R02570, EC 2.3.1.61). Catalysed by 2-oxoglutarate dehydrogenase E2 component (dihydrolipoamide succinyltransferase): odhB.

The pathway described above: Lipoic acid metabolism - Aerophototrophica crusticola
KEGG pathway acru00785
Class: Metabolism > Metabolism of cofactors and vitamins

## Modules complete in this genome
  Lipoic acid biosynthesis, plants and bacteria, octanoyl-ACP => dihydrolipoyl-E2/H (M00881)
